Organism: Pseudoalteromonas arctica. Proteins placed by automatic annotation (unreviewed entries).

Member: anhydro-N-acetylmuramic acid kinase (EC 2.7.1.170). Genes: anmK (HHO47_12665, A0A7Y0HD84)
  1,6-anhydro-N-acetyl-beta-muramate + ATP + H2O = N-acetyl-D-muramate 6-phosphate + ADP + H(+) [RHEA:24952]
Member: N-acetylmuramic acid 6-phosphate etherase (EC 4.2.1.126). Genes: murQ (HHO47_18035, A0A7Y0HCE5)
  N-acetyl-D-muramate 6-phosphate + H2O = N-acetyl-D-glucosamine 6-phosphate + (R)-lactate [RHEA:26410]
Member: UDP-N-acetylmuramate L-alanyl-gamma-D-glutamyl-meso-2,6-diaminoheptanedioate ligase (EC 6.3.2.45). Genes: mpl (HHO47_10110, A0A7Y0HC85)
  UDP-N-acetyl-alpha-D-muramate + L-alanyl-gamma-D-glutamyl-meso-2,6-diaminopimelate + ATP = UDP-N-acetyl-alpha-D-muramoyl-L-alanyl-gamma-D-glutamyl-meso-2,6-diaminopimelate + ADP + phosphate + H(+) [RHEA:29563]

Pathway: peptidoglycan recycling (cell wall biogenesis) in Pseudoalteromonas arctica.
